Amino acid metabolism > degradation > aromatic amino acid > aromatic-amino-acid aminotransferase
Lonicera japonica, MapMan bin assignment (PLAZA 5.0)

Identifier: 4.2.8.1
Parent bin: Amino acid metabolism > degradation > aromatic amino acid

Genes assigned to this bin (2):
- Lj5A64T48
- Lj9C505T11
